Organism: Tremella mesenterica. Proteins placed by automatic annotation (unreviewed entries).

Other members. Genes: M231_06494 (A0A4Q1BE38)

Pathway: 7,8-dihydroneopterin triphosphate biosynthesis (cofactor biosynthesis) in Tremella mesenterica.
